Pathway: Aminoacyl-tRNA biosynthesis - Klebsiella pneumoniae subsp. pneumoniae KPNIH30
KEGG pathway kpw00970
Organism: Klebsiella pneumoniae subsp. pneumoniae KPNIH30 (Prokaryotes > Bacteria > Enterobacteria > Klebsiella)
Genes are placed on KEGG's reference pathway by orthology. The organism may not use every step.
Class: Genetic Information Processing > Translation

## Reactions
- L-Tyrosine => L-Tyrosyl-tRNA(Tyr). ATP + L-Tyrosine + tRNA(Tyr) <=> AMP + Diphosphate + L-Tyrosyl-tRNA(Tyr) (R02918, EC 6.1.1.1). Catalysed by tyrosyl-tRNA synthetase: KPNIH30_15055.
- L-Alanine => L-Alanyl-tRNA. ATP + L-Alanine + tRNA(Ala) <=> AMP + Diphosphate + L-Alanyl-tRNA (R03038, EC 6.1.1.7). Catalysed by alanyl-tRNA synthetase: KPNIH30_20620.
- L-Arginine => L-Arginyl-tRNA(Arg). ATP + L-Arginine + tRNA(Arg) <=> AMP + Diphosphate + L-Arginyl-tRNA(Arg) (R03646, EC 6.1.1.19). Catalysed by arginyl-tRNA synthetase: KPNIH30_17260.
- L-Asparagine => L-Asparaginyl-tRNA(Asn). ATP + L-Asparagine + tRNA(Asn) <=> AMP + Diphosphate + L-Asparaginyl-tRNA(Asn) (R03648, EC 6.1.1.22). Catalysed by asparaginyl-tRNA synthetase: KPNIH30_09455.
- L-Cysteine => L-Cysteinyl-tRNA(Cys). ATP + L-Cysteine + tRNA(Cys) <=> AMP + Diphosphate + L-Cysteinyl-tRNA(Cys) (R03650, EC 6.1.1.16). Catalysed by cysteinyl-tRNA synthetase: cysS (KPNIH30_06315).
- L-Glutamine => Glutaminyl-tRNA. ATP + L-Glutamine + tRNA(Gln) <=> AMP + Diphosphate + Glutaminyl-tRNA (R03652, EC 6.1.1.18). Catalysed by glutaminyl-tRNA synthetase: KPNIH30_07895.
- Glycine => Glycyl-tRNA(Gly). ATP + Glycine + tRNA(Gly) <=> AMP + Diphosphate + Glycyl-tRNA(Gly) (R03654, EC 6.1.1.14). Catalysed by glycyl-tRNA synthetase alpha chain: KPNIH30_25635; glycyl-tRNA synthetase beta chain: KPNIH30_25630.
- L-Histidine => L-Histidyl-tRNA(His). ATP + L-Histidine + tRNA(His) <=> AMP + Diphosphate + L-Histidyl-tRNA(His) (R03655, EC 6.1.1.21). Catalysed by histidyl-tRNA synthetase: hisS (KPNIH30_19780).
- L-Isoleucine => L-Isoleucyl-tRNA(Ile). ATP + L-Isoleucine + tRNA(Ile) <=> AMP + Diphosphate + L-Isoleucyl-tRNA(Ile) (R03656, EC 6.1.1.5). Catalysed by isoleucyl-tRNA synthetase: ileS (KPNIH30_03915).
- L-Leucine => L-Leucyl-tRNA. ATP + L-Leucine + tRNA(Leu) <=> AMP + Diphosphate + L-Leucyl-tRNA (R03657, EC 6.1.1.4). Catalysed by leucyl-tRNA synthetase: leuS (KPNIH30_07755).
- L-Lysine => L-Lysyl-tRNA. ATP + L-Lysine + tRNA(Lys) <=> AMP + Diphosphate + L-Lysyl-tRNA (R03658, EC 6.1.1.6). Catalysed by lysyl-tRNA synthetase, class II: lysS (KPNIH30_06770), lysS (KPNIH30_22085).
- L-Methionine => L-Methionyl-tRNA. ATP + L-Methionine + tRNA(Met) <=> AMP + Diphosphate + L-Methionyl-tRNA (R03659, EC 6.1.1.10). Catalysed by methionyl-tRNA synthetase: metG (KPNIH30_18305).
- L-Methionyl-tRNA + 10-Formyltetrahydrofolate <=> Tetrahydrofolate + N-Formylmethionyl-tRNA (R03940, EC 2.1.2.9). Catalysed by methionyl-tRNA formyltransferase: fmt (KPNIH30_24395).
- L-Phenylalanine => L-Phenylalanyl-tRNA(Phe). ATP + L-Phenylalanine + tRNA(Phe) <=> AMP + Diphosphate + L-Phenylalanyl-tRNA(Phe) (R03660, EC 6.1.1.20). Catalysed by phenylalanyl-tRNA synthetase alpha chain: KPNIH30_16110; phenylalanyl-tRNA synthetase beta chain: pheT (KPNIH30_16105).
- L-Proline => L-Prolyl-tRNA(Pro). ATP + L-Proline + tRNA(Pro) <=> AMP + Diphosphate + L-Prolyl-tRNA(Pro) (R03661, EC 6.1.1.15). Catalysed by prolyl-tRNA synthetase: KPNIH30_04940.
- L-Serine => L-Seryl-tRNA(Ser). ATP + L-Serine + tRNA(Ser) <=> AMP + Diphosphate + L-Seryl-tRNA(Ser) (R03662, EC 6.1.1.11). Catalysed by seryl-tRNA synthetase: KPNIH30_09290.
- L-Threonine => L-Threonyl-tRNA(Thr). ATP + L-Threonine + tRNA(Thr) <=> AMP + Diphosphate + L-Threonyl-tRNA(Thr) (R03663, EC 6.1.1.3). Catalysed by threonyl-tRNA synthetase: thrS (KPNIH30_16130).
- L-Tryptophan => L-Tryptophanyl-tRNA(Trp). ATP + L-Tryptophan + tRNA(Trp) <=> AMP + Diphosphate + L-Tryptophanyl-tRNA(Trp) (R03664, EC 6.1.1.2). Catalysed by tryptophanyl-tRNA synthetase: KPNIH30_03225, KPNIH30_24740.
- L-Valine => L-Valyl-tRNA(Val). ATP + L-Valine + tRNA(Val) <=> AMP + Diphosphate + L-Valyl-tRNA(Val) (R03665, EC 6.1.1.9). Catalysed by valyl-tRNA synthetase: KPNIH30_02785.
- L-Aspartate => L-Aspartyl-tRNA(Asp). tRNA(Asp) + L-Aspartate + ATP <=> L-Aspartyl-tRNA(Asp) + Diphosphate + AMP (R05577, EC 6.1.1.12). Catalysed by aspartyl-tRNA synthetase: KPNIH30_17220.
- L-Glutamate => L-Glutamyl-tRNA(Glu). tRNA(Glu) + L-Glutamate + ATP <=> L-Glutamyl-tRNA(Glu) + Diphosphate + AMP (R05578, EC 6.1.1.17). Catalysed by glutamyl-tRNA synthetase: gltX (KPNIH30_19295).
- L-Serine => L-Seryl-tRNA(Sec). ATP + L-Serine + tRNA(Sec) <=> AMP + Diphosphate + L-Seryl-tRNA(Sec) (R08218, EC 6.1.1.11). Catalysed by seryl-tRNA synthetase: KPNIH30_09290.
- L-Seryl-tRNA(Sec) => L-Selenocysteinyl-tRNA(Sec). L-Seryl-tRNA(Sec) + Selenophosphoric acid <=> L-Selenocysteinyl-tRNA(Sec) + Orthophosphate (R08219, EC 2.9.1.1). Catalysed by L-seryl-tRNA(Ser) seleniumtransferase: KPNIH30_02625, KPNIH30_25715.

## Other genes on the map
- KPNIH30_00580: tRNA-Ala [K14218]
- KPNIH30_01045: tRNA-Ala [K14218]
- KPNIH30_04985: tRNA-Ala [K14218]
- KPNIH30_19275: tRNA-Ala [K14218]
- KPNIH30_19280: tRNA-Ala [K14218]
- KPNIH30_00775: tRNA-Arg [K14219]
- KPNIH30_06330: tRNA-Arg [K14219]
- KPNIH30_19180: tRNA-Arg [K14219]
- KPNIH30_20585: tRNA-Arg [K14219]
- KPNIH30_20595: tRNA-Arg [K14219]
- KPNIH30_20600: tRNA-Arg [K14219]
- KPNIH30_20605: tRNA-Arg [K14219]
- KPNIH30_06475: tRNA-Asn [K14220]
- KPNIH30_17500: tRNA-Asn [K14220]
- KPNIH30_17535: tRNA-Asn [K14220]
- KPNIH30_17575: tRNA-Asn [K14220]
- KPNIH30_17590: tRNA-Asn [K14220]
- KPNIH30_00595: tRNA-Asp [K14221]
- KPNIH30_05000: tRNA-Asp [K14221]
- KPNIH30_05055: tRNA-Asp [K14221]
- KPNIH30_17370: tRNA-Cys [K14222]
- KPNIH30_07830: tRNA-Gln [K14223]
- KPNIH30_07835: tRNA-Gln [K14223]
- KPNIH30_07845: tRNA-Gln [K14223]
- KPNIH30_07850: tRNA-Gln [K14223]
- KPNIH30_00080: tRNA-Glu [K14224]
- KPNIH30_01265: tRNA-Glu [K14224]
- KPNIH30_03185: tRNA-Glu [K14224]
- KPNIH30_20135: tRNA-Glu [K14224]
- KPNIH30_01085: tRNA-Gly [K14225]
- KPNIH30_02230: tRNA-Gly [K14225]
- KPNIH30_02235: tRNA-Gly [K14225]
- KPNIH30_02240: tRNA-Gly [K14225]
- KPNIH30_17375: tRNA-Gly [K14225]
- KPNIH30_22065: tRNA-Gly [K14225]
- KPNIH30_00780: tRNA-His [K14226]
- KPNIH30_00575: tRNA-Ile [K14227]
- KPNIH30_01040: tRNA-Ile [K14227]
- KPNIH30_04980: tRNA-Ile [K14227]
- KPNIH30_00785: tRNA-Leu [K14228]
- KPNIH30_02925: tRNA-Leu [K14228]
- KPNIH30_03645: tRNA-Leu [K14228]
- KPNIH30_03650: tRNA-Leu [K14228]
- KPNIH30_03655: tRNA-Leu [K14228]
- KPNIH30_07855: tRNA-Leu [K14228]
- KPNIH30_17365: tRNA-Leu [K14228]
- KPNIH30_23790: tRNA-Leu [K14228]
- KPNIH30_08150: tRNA-Lys [K14229]
- KPNIH30_08160: tRNA-Lys [K14229]
- KPNIH30_08170: tRNA-Lys [K14229]
- KPNIH30_08175: tRNA-Lys [K14229]
- KPNIH30_08180: tRNA-Lys [K14229]
- KPNIH30_19315: tRNA-Lys [K14229]
- KPNIH30_07840: tRNA-Met [K14230]
- KPNIH30_07860: tRNA-Met [K14230]
- KPNIH30_21340: tRNA-Met [K14230]
- KPNIH30_21345: tRNA-Met [K14230]
- KPNIH30_21350: tRNA-Met [K14230]
- KPNIH30_23205: tRNA-Met [K14230]
- KPNIH30_23760: tRNA-Met [K14230]
- KPNIH30_02010: tRNA-Phe [K14231]
- KPNIH30_22505: tRNA-Phe [K14231]
- KPNIH30_00790: tRNA-Pro [K14232]
- KPNIH30_18645: tRNA-Pro [K14232]
- KPNIH30_25520: tRNA-Pro [K14232]
- KPNIH30_09670: tRNA-Ser [K14233]
- KPNIH30_10150: tRNA-Ser [K14233]
- KPNIH30_10170: tRNA-Ser [K14233]
- KPNIH30_17490: tRNA-Ser [K14233]
- KPNIH30_20610: tRNA-Ser [K14233]
- KPNIH30_01075: tRNA-Thr [K14234]
- KPNIH30_01090: tRNA-Thr [K14234]
- KPNIH30_05245: tRNA-Thr [K14234]
- KPNIH30_24335: tRNA-Thr [K14234]
- KPNIH30_00600: tRNA-Trp [K14235]
- KPNIH30_01080: tRNA-Tyr [K14236]
- KPNIH30_16285: tRNA-Tyr [K14236]
- KPNIH30_16290: tRNA-Tyr [K14236]
- KPNIH30_08155: tRNA-Val [K14237]
- KPNIH30_08165: tRNA-Val [K14237]
- KPNIH30_15210: tRNA-Val [K14237]
- KPNIH30_15215: tRNA-Val [K14237]
- KPNIH30_15220: tRNA-Val [K14237]
- KPNIH30_19300: tRNA-Val [K14237]
- KPNIH30_19305: tRNA-Val [K14237]
- KPNIH30_19310: tRNA-Val [K14237]
- KPNIH30_26135: tRNA-Sec [K14238]
